Organism: Pelistega ratti. Proteins placed by automatic annotation (unreviewed entries).

Sub-pathway: 2-hydroxy-3-oxobutyl phosphate from D-ribulose 5-phosphate
Step 1 of 1: 3,4-dihydroxy-2-butanone-4-phosphate synthase (EC 4.1.99.12). Genes: ribB (F9B74_00080, A0A6L9Y436)
  D-ribulose 5-phosphate = (2S)-2-hydroxy-3-oxobutyl phosphate + formate + H(+) [RHEA:18457]

Sub-pathway: 5-amino-6-(D-ribitylamino)uracil from GTP
Step 2 of 4: diaminohydroxyphosphoribosylaminopyrimidine deaminase (EC 3.5.4.26); 5-amino-6-(5-phosphoribosylamino)uracil reductase (EC 1.1.1.193). Genes: ribD (F9B74_03315, A0A6L9Y602)
  2,5-diamino-6-hydroxy-4-(5-phosphoribosylamino)-pyrimidine + H2O + H(+) = 5-amino-6-(5-phospho-D-ribosylamino)uracil + NH4(+) [RHEA:21868]
  5-amino-6-(5-phospho-D-ribitylamino)uracil + NADP(+) = 5-amino-6-(5-phospho-D-ribosylamino)uracil + NADPH + H(+) [RHEA:17845]

Sub-pathway: riboflavin from 2-hydroxy-3-oxobutyl phosphate and 5-amino-6-(D-ribitylamino)uracil
Step 1 of 2: 6,7-dimethyl-8-ribityllumazine synthase (EC 2.5.1.78). Genes: ribH (F9B74_00075, A0A6L9Y3C6)
  (2S)-2-hydroxy-3-oxobutyl phosphate + 5-amino-6-(D-ribitylamino)uracil = 6,7-dimethyl-8-(1-D-ribityl)lumazine + phosphate + 2 H2O + H(+) [RHEA:26152]

Pathway: riboflavin biosynthesis (cofactor biosynthesis) in Pelistega ratti.
